Membrane Lipid Metabolism in Sulfitobacter noctilucae NB 68
Subsystem of EMBL GEMs Sulfitobacter noctilucae NB 68, a genome-scale metabolic model of Sulfitobacter noctilucae NB 68. It holds 54 reactions and 41 genes.
The model file names no subsystems; reactions are grouped by the subsystem or pathway that their identifiers have in BiGG, VMH, KEGG or MetaCyc, so a group may be only a fragment of its pathway.

1. Acyl-CoA dehydrogenase (butanoyl-CoA) (ACOAD1f), EC 1.3.99.3
   Butanoyl-CoA + FAD <=> Crotonoyl-CoA + FADH2  (cytosol)
   Genes: WP_025050748.1 or WP_025050855.1 or WP_025050977.1 or WP_025051028.1 or WP_025051844.1 or WP_025052642.1 or WP_025052719.1

2. 3-hydroxyacyl-CoA dehydratase (3-hydroxybutanoyl-CoA) (ECOAH1), EC 4.2.1.55
   (S)-3-Hydroxybutanoyl-CoA <=> Crotonoyl-CoA + H2O  (cytosol)
   Genes: WP_025050980.1 or WP_025051030.1 or WP_025051297.1 or WP_025051932.1 or WP_025052293.1 or WP_025052498.1 or WP_025052641.1 or WP_025052863.1

3. Acyl-CoA dehydrogenase (hexanoyl-CoA) (ACOAD2f), EC 1.3.99.3
   FAD + Hexanoyl-CoA (n-C6:0CoA) <=> FADH2 + Trans-Hex-2-enoyl-CoA  (cytosol)
   Genes: WP_025050748.1 or WP_025050855.1 or WP_025050977.1 or WP_025051028.1 or WP_025051844.1 or WP_025052642.1 or WP_025052719.1

4. 3-hydroxyacyl-CoA dehydratase (3-hydroxyhexanoyl-CoA) (ECOAH2), EC 4.2.1.74
   (S)-3-Hydroxyhexanoyl-CoA <=> H2O + Trans-Hex-2-enoyl-CoA  (cytosol)
   Genes: WP_025051030.1 or WP_025051297.1 or WP_025051932.1 or WP_025052293.1 or WP_025052498.1 or WP_025052641.1 or WP_025052863.1

5. Acyl-CoA dehydrogenase (octanoyl-CoA) (ACOAD3f), EC 1.3.99.3
   FAD + Octanoyl-CoA (n-C8:0CoA) <=> FADH2 + Trans-Oct-2-enoyl-CoA  (cytosol)
   Genes: WP_025050748.1 or WP_025050855.1 or WP_025050977.1 or WP_025051028.1 or WP_025051844.1 or WP_025052642.1 or WP_025052719.1

6. 3-hydroxyacyl-CoA dehydratase (3-hydroxyoctanoyl-CoA) (ECOAH3), EC 4.2.1.74
   (S)-3-Hydroxyoctanoyl-CoA <=> H2O + Trans-Oct-2-enoyl-CoA  (cytosol)
   Genes: WP_025051030.1 or WP_025051297.1 or WP_025051932.1 or WP_025052293.1 or WP_025052498.1 or WP_025052641.1 or WP_025052863.1

7. Acyl-CoA dehydrogenase (dodecanoyl-CoA) (ACOAD5f), EC 1.3.99.3
   Dodecanoyl-CoA (n-C12:0CoA) + FAD => Trans-Dodec-2-enoyl-CoA + FADH2  (cytosol)
   Genes: WP_025050748.1 or WP_025050855.1 or WP_025050977.1 or WP_025051028.1 or WP_025051844.1 or WP_025052642.1 or WP_025052719.1

8. 3-hydroxyacyl-CoA dehydratase (3-hydroxydodecanoyl-CoA) (ECOAH5), EC 4.2.1.74
   (S)-3-Hydroxydodecanoyl-CoA <=> Trans-Dodec-2-enoyl-CoA + H2O  (cytosol)
   Genes: WP_025051030.1 or WP_025051297.1 or WP_025051932.1 or WP_025052293.1 or WP_025052498.1 or WP_025052641.1 or WP_025052863.1

9. Acyl-CoA dehydrogenase (tetradecanoyl-CoA) (ACOAD6f), EC 1.3.99.3
   FAD + Tetradecanoyl-CoA (n-C14:0CoA) <=> FADH2 + Trans-Tetradec-2-enoyl-CoA  (cytosol)
   Genes: WP_025050748.1 or WP_025050855.1 or WP_025050977.1 or WP_025051028.1 or WP_025051844.1 or WP_025052642.1 or WP_025052719.1

10. 3-cis-2-trans-enoyl-CoA isomerase (CTECOAI6), EC 5.3.3.8
   Tetradecenoyl-CoA (n-C14:1CoA) <=> Trans-Tetradec-2-enoyl-CoA  (cytosol)
   Genes: WP_025051030.1 or WP_025051297.1 or WP_025052293.1 or WP_025052322.1 or WP_025052498.1 or WP_025052641.1 or WP_025052863.1

11. 3-hydroxyacyl-CoA dehydratase (3-hydroxytetradecanoyl-CoA) (ECOAH6), EC 4.2.1.74
   (S)-3-Hydroxytetradecanoyl-CoA <=> H2O + Trans-Tetradec-2-enoyl-CoA  (cytosol)
   Genes: WP_025051030.1 or WP_025051297.1 or WP_025051932.1 or WP_025052293.1 or WP_025052498.1 or WP_025052641.1 or WP_025052863.1

12. Acyl-CoA dehydrogenase (octadecanoyl-CoA) (ACOAD8f)
   FAD + Stearoyl-CoA (n-C18:0CoA) <=> FADH2 + Trans-Octadec-2-enoyl-CoA  (cytosol)
   Genes: WP_025050748.1 or WP_025050855.1 or WP_025050977.1 or WP_025051028.1 or WP_025051844.1 or WP_025052642.1 or WP_025052719.1

13. 3-cis-2-trans-enoyl-CoA isomerase (CTECOAI8), EC 5.3.3.8
   Octadecenoyl-CoA (n-C18:1CoA) <=> Trans-Octadec-2-enoyl-CoA  (cytosol)
   Genes: WP_025051030.1 or WP_025051297.1 or WP_025052293.1 or WP_025052322.1 or WP_025052498.1 or WP_025052641.1 or WP_025052863.1

14. 3-hydroxyacyl-CoA dehydratase (3-hydroxyoctadecanoyl-CoA) (ECOAH8), EC 4.2.1.134
   (S)-3-Hydroxyoctadecanoyl-CoA <=> H2O + Trans-Octadec-2-enoyl-CoA  (cytosol)
   Genes: WP_025051030.1 or WP_025051297.1 or WP_025052293.1 or WP_025052498.1 or WP_025052641.1 or WP_025052863.1

15. 3-cis-2-trans-enoyl-CoA isomerase (CTECOAI7), EC 5.3.3.8
   Hexadecenoyl-CoA (n-C16:1CoA) <=> Trans-Hexadec-2-enoyl-CoA  (cytosol)
   Genes: WP_025051030.1 or WP_025051297.1 or WP_025052293.1 or WP_025052322.1 or WP_025052498.1 or WP_025052641.1 or WP_025052863.1

16. Acyl-CoA dehydrogenase (hexadecanoyl-CoA) (ACOAD7f), EC 1.3.99.3
   FAD + Palmitoyl-CoA (n-C16:0CoA) <=> FADH2 + Trans-Hexadec-2-enoyl-CoA  (cytosol)
   Genes: WP_025050748.1 or WP_025050855.1 or WP_025050977.1 or WP_025051028.1 or WP_025051844.1 or WP_025052642.1 or WP_025052719.1

17. 3-hydroxyacyl-CoA dehydratase (3-hydroxyhexadecanoyl-CoA) (ECOAH7), EC 4.2.1.74
   (S)-3-Hydroxyhexadecanoyl-CoA <=> H2O + Trans-Hexadec-2-enoyl-CoA  (cytosol)
   Genes: WP_025051030.1 or WP_025051297.1 or WP_025051932.1 or WP_025052293.1 or WP_025052498.1 or WP_025052641.1 or WP_025052863.1

18. Acetyl-CoA C-acetyltransferase (ACACT1r), EC 2.3.1.9
   2 Acetyl-CoA <=> Acetoacetyl-CoA + CoA  (cytosol)
   Genes: WP_025050645.1 or WP_025050744.1 or WP_025051281.1 or WP_025051723.1

19. 3-hydroxyacyl-CoA dehydrogenase (acetoacetyl-CoA) (HACD1), EC 1.1.1.35
   Acetoacetyl-CoA + H+ + NADH <=> (S)-3-Hydroxybutanoyl-CoA + NAD+  (cytosol)
   Genes: WP_025051030.1 or WP_025051326.1 or WP_025052329.1

20. 3-hydroxyacyl-CoA dehydrogenase (acetoacetyl-CoA) (HACD1i), EC 1.1.1.35
   (S)-3-Hydroxybutanoyl-CoA + NAD+ => Acetoacetyl-CoA + H+ + NADH  (cytosol)
   Genes: WP_025050579.1 or WP_025050980.1 or WP_025051030.1 or WP_025052322.1

21. 3-ketoacyl-CoA thiolase (KAT1), EC 2.3.1.9
   Acetoacetyl-CoA + CoA => 2 Acetyl-CoA  (cytosol)
   Genes: WP_025050159.1

22. Acetyl-CoA C-acyltransferase (butanoyl-CoA) (r) (ACACT2r), EC 2.3.1.9
   Acetyl-CoA + Butanoyl-CoA <=> 3-Oxohexanoyl-CoA + CoA  (cytosol)
   Genes: WP_025050645.1 or WP_025050744.1

23. 3-hydroxyacyl-CoA dehydrogenase (3-oxohexanoyl-CoA) (HACD2), EC 1.1.1.35
   3-Oxohexanoyl-CoA + H+ + NADH <=> (S)-3-Hydroxyhexanoyl-CoA + NAD+  (cytosol)
   Genes: WP_025051030.1 or WP_025051326.1 or WP_025052329.1

24. 3-hydroxyacyl-CoA dehydrogenase (3-oxohexanoyl-CoA) (HACD2i), EC 1.1.1.35
   (S)-3-Hydroxyhexanoyl-CoA + NAD+ => 3-Oxohexanoyl-CoA + H+ + NADH  (cytosol)
   Genes: WP_025050579.1 or WP_025051030.1 or WP_025052322.1

25. Acetyl-CoA C-acyltransferase (hexanoyl-CoA) (r) (ACACT3r), EC 2.3.1.9
   Acetyl-CoA + Hexanoyl-CoA (n-C6:0CoA) <=> 3-Oxooctanoyl-CoA + CoA  (cytosol)
   Genes: WP_025050744.1

26. 3-hydroxyacyl-CoA dehydrogenase (3-oxooctanoyl-CoA) (HACD3), EC 1.1.1.35
   3-Oxooctanoyl-CoA + H+ + NADH <=> (S)-3-Hydroxyoctanoyl-CoA + NAD+  (cytosol)
   Genes: WP_025051030.1 or WP_025051326.1 or WP_025052329.1

27. 3-hydroxyacyl-CoA dehydrogenase (3-oxooctanoyl-CoA) (HACD3i), EC 1.1.1.35
   (S)-3-Hydroxyoctanoyl-CoA + NAD+ => 3-Oxooctanoyl-CoA + H+ + NADH  (cytosol)
   Genes: WP_025050579.1 or WP_025051030.1 or WP_025052322.1

28. Acetyl-CoA C-acyltransferase (octanoyl-CoA) (r) (ACACT4r), EC 2.3.1.9
   Acetyl-CoA + Octanoyl-CoA (n-C8:0CoA) <=> 3-Oxodecanoyl-CoA + CoA  (cytosol)
   Genes: WP_025050744.1

29. 3-hydroxyacyl-CoA dehydrogenase (3-oxodecanoyl-CoA) (HACD4), EC 1.1.1.35
   3-Oxodecanoyl-CoA + H+ + NADH <=> (S)-3-Hydroxydecanoyl-CoA + NAD+  (cytosol)
   Genes: WP_025051030.1 or WP_025051326.1 or WP_025052329.1

30. 3-hydroxyacyl-CoA dehydratase (3-hydroxydecanoyl-CoA) (ECOAH4), EC 4.2.1.74
   (S)-3-Hydroxydecanoyl-CoA <=> Trans-Dec-2-enoyl-CoA + H2O  (cytosol)
   Genes: WP_025051030.1 or WP_025051297.1 or WP_025051932.1 or WP_025052293.1 or WP_025052498.1 or WP_025052641.1 or WP_025052863.1

31. Acyl-CoA dehydrogenase (decanoyl-CoA) (ACOAD4f), EC 1.3.99.3
   Decanoyl-CoA (n-C10:0CoA) + FAD <=> Trans-Dec-2-enoyl-CoA + FADH2  (cytosol)
   Genes: WP_025050748.1 or WP_025050855.1 or WP_025050977.1 or WP_025051028.1 or WP_025051844.1 or WP_025052642.1 or WP_025052719.1

32. 3-hydroxyacyl-CoA dehydrogenase (3-oxodecanoyl-CoA) (HACD4i), EC 1.1.1.35
   (S)-3-Hydroxydecanoyl-CoA + NAD+ => 3-Oxodecanoyl-CoA + H+ + NADH  (cytosol)
   Genes: WP_025050579.1 or WP_025051030.1 or WP_025052322.1

33. Acetyl-CoA C-acyltransferase (dodecanoyl-CoA) (r) (ACACT6r), EC 2.3.1.9
   Acetyl-CoA + Dodecanoyl-CoA (n-C12:0CoA) <=> 3-Oxotetradecanoyl-CoA + CoA  (cytosol)
   Genes: WP_025050744.1

34. 3-hydroxyacyl-CoA dehydrogenase (3-oxotetradecanoyl-CoA) (HACD6), EC 1.1.1.35
   3-Oxotetradecanoyl-CoA + H+ + NADH <=> (S)-3-Hydroxytetradecanoyl-CoA + NAD+  (cytosol)
   Genes: WP_025051030.1 or WP_025051326.1 or WP_025052329.1

35. 3-hydroxyacyl-CoA dehydrogenase (3-oxotetradecanoyl-CoA) (HACD6i), EC 1.1.1.35
   (S)-3-Hydroxytetradecanoyl-CoA + NAD+ => 3-Oxotetradecanoyl-CoA + H+ + NADH  (cytosol)
   Genes: WP_025050579.1 or WP_025051030.1 or WP_025052322.1

36. Acetyl-CoA C-acyltransferase (tetradecanoyl-CoA) (r) (ACACT7r), EC 2.3.1.9
   Acetyl-CoA + Tetradecanoyl-CoA (n-C14:0CoA) <=> 3-Oxohexadecanoyl-CoA + CoA  (cytosol)
   Genes: WP_025050744.1

37. 3-hydroxyacyl-CoA dehydrogenase (3-oxohexadecanoyl-CoA) (HACD7), EC 1.1.1.35
   3-Oxohexadecanoyl-CoA + H+ + NADH <=> (S)-3-Hydroxyhexadecanoyl-CoA + NAD+  (cytosol)
   Genes: WP_025051030.1 or WP_025051326.1 or WP_025052329.1

38. 3-hydroxyacyl-CoA dehydrogenase (3-oxohexadecanoyl-CoA) (HACD7i), EC 1.1.1.35
   (S)-3-Hydroxyhexadecanoyl-CoA + NAD+ => 3-Oxohexadecanoyl-CoA + H+ + NADH  (cytosol)
   Genes: WP_025050579.1 or WP_025051030.1 or WP_025052322.1

39. Acetyl-CoA acyltransferase (hexadecanoyl-CoA), (r) (ACACT8r)
   3-Oxooctadecanoyl-CoA + CoA <=> Acetyl-CoA + Palmitoyl-CoA (n-C16:0CoA)  (cytosol)
   Genes: WP_025050744.1

40. Acetyl-CoA carboxylase (ACCOAC), EC 6.4.1.2
   Acetyl-CoA + ATP + Bicarbonate => ADP + H+ + Malonyl-CoA + Phosphate  (cytosol)
   Genes: WP_025050230.1 and WP_025051479.1 and WP_025052654.1 and WP_025052655.1

41. Malonyl-CoA-ACP transacylase (MCOATA), EC 2.3.1.86
   Acyl carrier protein + Malonyl-CoA <=> CoA + Malonyl-[acyl-carrier protein]  (cytosol)
   Genes: WP_025052676.1 or (WP_025052676.1 and WP_025052678.1)

42. Fatty acid biosynthesis (n-C12:0) (C120SN)
   Acetoacetyl-ACP + 14 H+ + 4 Malonyl-[acyl-carrier protein] + 10 NADPH => 4 Acyl carrier protein + 4 CO2 + Dodecanoyl-ACP (n-C12:0ACP) + 5 H2O + 10 NADP+  (cytosol)
   Genes: (WP_025050779.1 and WP_025050783.1 and WP_025052677.1 and WP_025053210.1) or (WP_025050783.1 and WP_025052677.1 and WP_025052680.1 and WP_025053210.1)

43. Acetyl-CoA ACP transacylase (ACOATA), EC 2.3.1.86
   Acyl carrier protein + Acetyl-CoA <=> Acetyl-ACP + CoA  (cytosol)
   Genes: WP_025050779.1 or WP_025052680.1 or WP_025053178.1 or (WP_025050712.1 and WP_025052678.1) or (WP_025052678.1 and WP_025053178.1)

44. Beta-ketoacyl-ACP synthase (KAS14), EC 2.3.1.86
   Acetyl-ACP + H+ + Malonyl-[acyl-carrier protein] => Acyl carrier protein + Acetoacetyl-ACP + CO2  (cytosol)
   Genes: WP_025050712.1 or WP_025050779.1 or WP_025052680.1 or WP_025052990.1 or WP_025053178.1 or (WP_025052990.1 and WP_025053178.1)

45. Fatty acid biosynthesis (n-C14:0) (C140SN)
   Acetoacetyl-ACP + 17 H+ + 5 Malonyl-[acyl-carrier protein] + 12 NADPH => 5 Acyl carrier protein + 5 CO2 + 6 H2O + Myristoyl-ACP (n-C14:0ACP) + 12 NADP+  (cytosol)
   Genes: (WP_025050779.1 and WP_025050783.1 and WP_025052677.1 and WP_025053210.1) or (WP_025050783.1 and WP_025052677.1 and WP_025052680.1 and WP_025053210.1)

46. Fatty acid biosynthesis (n-C16:0) (C160SN)
   Acetoacetyl-ACP + 20 H+ + 6 Malonyl-[acyl-carrier protein] + 14 NADPH => 6 Acyl carrier protein + 6 CO2 + 7 H2O + 14 NADP+ + Palmitoyl-ACP (n-C16:0ACP)  (cytosol)
   Genes: (WP_025050779.1 and WP_025050783.1 and WP_025052677.1 and WP_025053210.1) or (WP_025050783.1 and WP_025052677.1 and WP_025052680.1 and WP_025053210.1)

47. 3-hydroxy-myristoyl-ACP synthesis (KAS16)
   Dodecanoyl-ACP (n-C12:0ACP) + 2 H+ + Malonyl-[acyl-carrier protein] + NADPH => (R)-3-Hydroxytetradecanoyl-[acyl-carrier protein] + Acyl carrier protein + CO2 + NADP+  (cytosol)
   Genes: (WP_025050779.1 and WP_025052677.1) or (WP_025052677.1 and WP_025052680.1) or (WP_025050644.1 and WP_025052990.1 and WP_025053178.1) or (WP_025050895.1 and WP_025052990.1 and WP_025053178.1) or (WP_025051299.1 and WP_025052990.1 and WP_025053178.1)

48. Beta-ketoacyl-ACP synthase (2) (KAS15), EC 2.3.1.180
   Acetyl-CoA + H+ + Malonyl-[acyl-carrier protein] => Acetoacetyl-ACP + CO2 + CoA  (cytosol)
   Genes: WP_025050712.1 or WP_025052680.1 or WP_025053178.1 or (WP_025052990.1 and WP_025053178.1)

49. Malonyl-ACP decarboxylase (MACPD), EC 4.1.1.87
   H+ + Malonyl-[acyl-carrier protein] => Acetyl-ACP + CO2  (cytosol)
   Genes: WP_025050779.1 or WP_025052680.1 or WP_025052990.1 or WP_025053178.1

50. Acetyl-CoA C-acyltransferase (decanoyl-CoA) (r) (ACACT5r), EC 2.3.1.9
   3-Oxododecanoyl-CoA + CoA => Acetyl-CoA + Decanoyl-CoA (n-C10:0CoA)  (cytosol)
   Genes: WP_025050744.1

51. 3-hydroxyacyl-CoA dehydrogenase (3-oxododecanoyl-CoA) (HACD5), EC 1.1.1.35
   3-Oxododecanoyl-CoA + H+ + NADH <=> (S)-3-Hydroxydodecanoyl-CoA + NAD+  (cytosol)
   Genes: WP_025051030.1 or WP_025051326.1 or WP_025052329.1

52. 3-hydroxyacyl-CoA dehydrogenase (3-oxododecanoyl-CoA) (HACD5i), EC 1.1.1.35
   (S)-3-Hydroxydodecanoyl-CoA + NAD+ => 3-Oxododecanoyl-CoA + H+ + NADH  (cytosol)
   Genes: WP_025050579.1 or WP_025051030.1 or WP_025052322.1

53. 3-hydroxyacyl-CoA dehydrogenase (3-oxooctadecanoyl-CoA), peroxisomal (HACD8), EC 1.1.1.35
   3-Oxooctadecanoyl-CoA + H+ + NADH <=> (S)-3-Hydroxyoctadecanoyl-CoA + NAD+  (cytosol)
   Genes: WP_025051030.1 or WP_025051326.1 or WP_025052329.1

54. 3-hydroxyacyl-CoA dehydrogenase (3-oxooctadecanoyl-CoA) (HACD8i), EC 1.1.1.35
   (S)-3-Hydroxyoctadecanoyl-CoA + NAD+ => 3-Oxooctadecanoyl-CoA + H+ + NADH  (cytosol)
   Genes: WP_025051030.1 or WP_025052322.1